Nucleotides and nucleic acids in Kineococcus radiotolerans SRS30216 ATCC BAA 149
Subsystem of EMBL GEMs Kineococcus radiotolerans SRS30216 ATCC BAA 149, a genome-scale metabolic model of Kineococcus radiotolerans SRS30216 ATCC BAA 149. It holds 5 reactions and 1 gene.
The model file names no subsystems; reactions are grouped by the subsystem or pathway that their identifiers have in BiGG, VMH, KEGG or MetaCyc, so a group may be only a fragment of its pathway.

- H2O + 3'-AMP => Adenosine + Phosphate in the cytosol. 3  nucleotidase  3  AMP (EC 3.1.3.6), encoded by WP_012086000.1.
- H2O + 3'-UMP => Phosphate + Uridine in the cytosol. 3  nucleotidase  3  UMP (EC 3.1.3.6), encoded by WP_012086000.1.
- H2O + 3'-cmp => Cytidine + Phosphate in the cytosol. 3  nucleotidase  3  cMP (EC 3.1.3.6), encoded by WP_012086000.1.
- H2O + 3'-GMP => Guanosine + Phosphate in the cytosol. 3  nucleotidase  guanosine 3  phosphate (EC 3.1.3.6), encoded by WP_012086000.1.
- ATP + Deoxycytidine => ADP + DCMP + H+ in the cytosol. Deoxycytidine kinase (EC 2.7.1.145, 2.7.1.213, 2.7.1.74), no gene assigned.